Organism: Chryseobacterium indologenes. Proteins placed by automatic annotation (unreviewed entries).

Other members. Genes: AOB46_05435 (A0A0N0ZVX5)

Pathway: dimethylallyl diphosphate biosynthesis (isoprenoid biosynthesis) in Chryseobacterium indologenes.
